Type V secretion system in Chryseotalea WA131a

Genome GCA_025370075.1 (Bacteroidota); 1 of 4 orthologous groups present.

- TamB, Autotransporter translocation and assembly protein TamB (COG2911): KA713_02925 (UXE67576.1, 1518 aa)
Not found in this genome: FhaC (COG2831), Hia (COG5295), EstA (COG5571)
